A KEGG organism pathway
Organism: Kytococcus sedentarius (Prokaryotes > Bacteria > Actinomycetota > Kytococcus)
The steps and any description are KEGG's general ones. This genome's genes are matched to them by orthology.
Only part of this genome's gene assignments is listed here.

## Genes
- Ksed_05580: Exodeoxyribonuclease III [K01142; EC 3.1.11.2]
- Ksed_10160: exodeoxyribonuclease III [K01142; EC 3.1.11.2]
- Ksed_06520: DNA-3-methyladenine glycosylase I [K01246; EC 3.2.2.20]
- Ksed_21800: DNA-3-methyladenine glycosylase I [K01246; EC 3.2.2.20]
- Ksed_06530: 3-methyladenine DNA glycosylase/8-oxoguanine DNA glycosylase [K01247; EC 3.2.2.21]
- Ksed_09780: DNA ligase, NAD-dependent [K01972; EC 6.5.1.2]
- Ksed_12970: DNA polymerase I [K02335; EC 2.7.7.7]
- Ksed_24580: A/G-specific DNA glycosylase [K03575; EC 3.2.2.31]
- Ksed_21850: Uracil-DNA glycosylase [K03648; EC 3.2.2.27]
- Ksed_19740: G/U mismatch-specific uracil-DNA glycosylase [K03649; EC 3.2.2.28]
- Ksed_17740: formamidopyrimidine-DNA glycosylase [K05522; EC 3.2.2.-, 4.2.99.18]
- Ksed_01140: formamidopyrimidine-DNA glycosylase [K10563; EC 3.2.2.23, 4.2.99.18]
- Ksed_10870: DNA-(apurinic or apyrimidinic site) lyase/Formamidopyrimidine-DNA glycosylase [K10563; EC 3.2.2.23, 4.2.99.18]
- Ksed_25390: DNA-(apurinic or apyrimidinic site) lyase/endonuclease III [K10773; EC 3.2.2.-, 4.2.99.18]
- Ksed_24680: DNA-3-methyladenine glycosylase II/DNA-O6-methylguanine--protein-cysteine S-methyltransferase/Transcriptional regulator Ada [K13529; EC 3.2.2.21]

This pathway is Base excision repair - Kytococcus sedentarius.
KEGG pathway kse03410
Class: Genetic Information Processing > Replication and repair

Base excision repair (BER) is the predominant DNA damage repair pathway for the processing of small base lesions, derived from oxidation and alkylation damages. BER is normally defined as DNA repair initiated by lesion-specific DNA glycosylases and completed by either of the two sub-pathways: short-patch BER where only one nucleotide is replaced and long-patch BER where 2-13 nucleotides are replaced. Each sub-pathway of BER relies on the formation of protein complexes that assemble at the site of the DNA lesion and facilitate repair in a coordinated fashion. This process of complex formation appears to provide an increase in specificity and efficiency to the BER pathway, thereby facilitating the maintenance of genome integrity by preventing the accumulation of highly toxic repair intermediates.
